Pathway: Hippo signaling pathway - fly - Petromyzon marinus (sea lamprey)
KEGG pathway pmrn04391
Organism: Petromyzon marinus (sea lamprey) (Eukaryotes > Animals > other Vertebrates > Jawless fishes)
Projected from a reference pathway through KEGG orthologs, so not all of it need apply to this organism.
Class: Environmental Information Processing > Signal transduction

[Interactions and regulation (reference wiring, genes placed by orthology)]
- DCHS1 binds FAT4/116955726 [FAT4].
- LIX1L activates FAT4/116955726 [FAT4].
- LLGL1/116949652 [LLGL] inhibits PRKCI/116946859 [PRKCI].
- PRKCI/116946859 [PRKCI] indirectly activates RASSF4/116944500 [RASSF2_4].
- 116946217 [ACTB_G1]/116951639 [ACTB_G1] indirectly inhibits 116937878 [LATS1_2]/116938026 [LATS1_2].
- 116937878 [LATS1_2]/116938026 [LATS1_2] inhibits 116944606 [YAP1]/116956333 [YAP1] by phosphorylation.
- RERE binds FAT4/116955726 [FAT4].
- 116940312 [JNK]/116951012 [JNK] indirectly inhibits 116937878 [LATS1_2]/116938026 [LATS1_2].
- NF2 activates SAV1/116939706 [SAV1].
- 116944606 [YAP1]/116956333 [YAP1] induces expression of 116953178 [CRB] and WNT1.
- 116953178 [CRB] binds 116953178 [CRB].
- LIMD1/116954178 [AJUBA]/116955986 [AJUBA] inhibits SAV1/116939706 [SAV1] and 116937878 [LATS1_2]/116938026 [LATS1_2].
- LLGL1/116949652 [LLGL] indirectly inhibits 116944606 [YAP1]/116956333 [YAP1].

[Genes]
- WNT1 (116949033): wingless-type MMTV integration site family, member 1 [K03209]
- PPP2R1A (116948148): serine/threonine-protein phosphatase 2A 65 kDa regulatory subunit A alpha isoform [K03456]
- PARD3 (116944013): partitioning defective protein 3 [K04237]
- PARD3B (116948686): partitioning defective protein 3 [K04237]
- 116941205: serine/threonine-protein phosphatase 2A 55 kDa regulatory subunit B beta isoform isoform X1 [K04354]
- 116950968: serine/threonine-protein phosphatase 2A catalytic subunit alpha isoform-like [K04382; EC 3.1.3.16]
- 116956907: serine/threonine-protein phosphatase 2A catalytic subunit beta isoform isoform X1 [K04382; EC 3.1.3.16]
- 116940312: mitogen-activated protein kinase 8 isoform X1 [K04440; EC 2.7.11.24]
- 116951012: mitogen-activated protein kinase 8-like isoform X1 [K04440; EC 2.7.11.24]
- 116942843: mothers against decapentaplegic homolog 1 [K04676]
- RERE (116939012): arginine-glutamic acid dipeptide repeats protein [K05628]
- 116946217: actin, cytoplasmic 2-like [K05692]
- 116951639: actin, cytoplasmic type 5 [K05692]
- 116946859: protein kinase C iota type-like isoform X1 [K06069; EC 2.7.11.13]
- PRKCI (116950555): protein kinase C iota type isoform X1 [K06069; EC 2.7.11.13]
- PALS1 (116947129): MAGUK p55 subfamily member 5 [K06091]
- LLGL1 (116946099): lethal(2) giant larvae protein homolog 1 isoform X1 [K06094]
- 116949652: lethal(2) giant larvae protein homolog 1-like isoform X1 [K06094]
- 116948936: multiple PDZ domain protein [K06095]
- 116939165: 14-3-3 protein epsilon [K06630]
- 116950168: 14-3-3 protein epsilon-like [K06630]
- 116940370: MOB kinase activator 1 [K06685]
- 116937878: serine/threonine-protein kinase Warts-like [K08791; EC 2.7.11.1]
- 116938026: serine/threonine-protein kinase LATS1-like [K08791; EC 2.7.11.1]
- RASSF4 (116940321): Ras association domain-containing protein 2/4 [K09851]
- 116944500: Ras association domain-containing protein 2/4 [K09851]
- 116946473: protein scribble [K16175]
- 116946561: 14-3-3 protein beta/alpha-like [K16197]
- DCHS1 (116943479): protocadherin-16/23 [K16507]
- FAT4 (116942765): protocadherin Fat 4 [K16669]
- 116955726: protocadherin Fat 4 [K16669]
- LIX1L (116942079): LIX1-like protein [K16673]
- 116938324: probable palmitoyltransferase ZDHHC14 [K16675; EC 2.3.1.225]
- ZDHHC14 (116955558): probable palmitoyltransferase ZDHHC14 [K16675; EC 2.3.1.225]
- 116946914: thyroid receptor-interacting protein 6-like isoform X1 [K16676]
- 116953178: protein crumbs [K16681]
- LIMD1 (116944271): LIM domain-containing protein 1 isoform X1 [K16682]
- 116954178: Wilms tumor protein 1-interacting protein homolog [K16682]
- 116955986: thyroid receptor-interacting protein 6-like [K16682]
- NF2 (116950147): merlin [K16684]
- 116939706: scaffold protein salvador [K16686]
- SAV1 (116953995): scaffold protein salvador [K16686]
- 116944606: transcriptional coactivator YAP1-like [K16687]
- 116956333: transcriptional coactivator YAP1-like [K16687]
